Organism: Triticum timopheevii subsp. timopheevii

Inferred computationally, by protein orthology, from the curated rice pathway; names of forms and residue numbers follow that pathway's proteins.

Steps, following the curated links (steps without a link are placed after those that make their inputs):

Reaction 1: 4,4-dimethyl-5alpha-cholesta-8,24-dien-3-beta-ol+NAD(P)H+O2->4alpha-hydroxymethyl-4beta-methyl-5alpha-cholesta-8,24-dien-3beta-ol+NAD(P)++H2O
Inputs: 4,4-dimethyl-5alpha-cholesta-8,24-dien-3-beta-ol + NAD(P)H + O2
Outputs: 4alpha-hydroxymethyl-4beta-methyl-5alpha-cholesta-8,24-dien-3beta-ol + NAD(P)+ + H2O
Location: cytosol
Where:
  NAD(P)H = any of NADH, NADPH
  NAD(P)+ = any of NAD+, NADP+
Next: step 2

Reaction 2: 4alpha-hydroxymethyl-4beta-methyl-5alpha-cholesta-8,24-dien-3beta-ol+NAD(P)H+O2->4alpha-formyl-4beta-methyl-5alpha-cholesta-8,24-dien-3beta-ol+NAD(P)++H2O
Inputs: 4alpha-hydroxymethyl-4beta-methyl-5alpha-cholesta-8,24-dien-3beta-ol + O2 + NAD(P)H
Outputs: 4alpha-formyl-4beta-methyl-5alpha-cholesta-8,24-dien-3beta-ol + NAD(P)+ + 2 H2O
Location: cytosol
Next: step 3

Reaction 3: 4alpha-formyl-4beta-methyl-5alpha-cholesta-8,24-dien-3beta-ol+NAD(P)H+O2->4alpha-carboxy-4beta-methyl-5alpha-cholesta-8,24-dien-3beta-ol+NAD(P)++H2O
Inputs: 4alpha-formyl-4beta-methyl-5alpha-cholesta-8,24-dien-3beta-ol + NAD(P)H + O2
Outputs: 4alpha-carboxy-4beta-methyl-5alpha-cholesta-8,24-dien-3beta-ol + NAD(P)+ + H2O
Location: cytosol
Catalysed by: Homologues of fatty acid hydroxylase (LOC_OS11G48020.1), C-4 methylsterol oxidase activity (EC 1.14.18.9)
Where:
  Homologues of fatty acid hydroxylase (LOC_OS11G48020.1) = any of Tritim_EIv0.3_0714320, Tritim_EIv0.3_0850570

Reaction 4: 4-alpha-methyl zymosterol+NAD(P)H+O2->4alpha-hydroxymethyl-5alpha-cholesta-8,24-dien-3beta-ol+NAD(P)++H2O
Inputs: 4-alpha-methyl zymosterol + NAD(P)H + O2
Outputs: 4alpha-hydroxymethyl-5alpha-cholesta-8,24-dien-3beta-ol + NAD(P)+ + H2O
Location: cytosol
Next: step 5

Reaction 5: 4alpha-hydroxymethyl-5alpha-cholesta-8,24-dien-3beta-ol+NAD(P)H+O2->4alpha-formyl-5alpha-cholesta-8,24-dien-3beta-ol+NAD(P)++H2O
Inputs: 4alpha-hydroxymethyl-5alpha-cholesta-8,24-dien-3beta-ol + NAD(P)H + O2
Outputs: 4alpha-formyl-5alpha-cholesta-8,24-dien-3beta-ol + NAD(P)+ + 2 H2O
Location: cytosol
Next: step 6

Reaction 6: 4alpha-formyl-5alpha-cholesta-8,24-dien-3beta-ol+NAD(P)H+O2->4alpha-carboxy-5alpha-cholesta-8,24-dien-3beta-ol+NAD(P)++H2O
Inputs: 4alpha-formyl-5alpha-cholesta-8,24-dien-3beta-ol + NAD(P)H + O2
Outputs: 4alpha-carboxy-5alpha-cholesta-8,24-dien-3beta-ol + NAD(P)+ + H2O
Location: cytosol

Reaction 7: Farnesyl-diphosphate farnesyltransferase
Inputs: FAPP
Outputs: PPi + PSQPP
Location: cytosol
Catalysed by: Homologues of squalene synthetase (LOC_OS03G59040.1), obsolete farnesyl-diphosphate farnesyltransferase activity (EC 2.5.1.21)
Where:
  FAPP = 2-trans,6-trans-farnesyl diphosphate(3-)
  PSQPP = presqualene diphosphate
  Homologues of squalene synthetase (LOC_OS03G59040.1) = any of Tritim_EIv0.3_1140060, Tritim_EIv0.3_1176860, Tritim_EIv0.3_1011390, Tritim_EIv0.3_0664510
Next: step 8

Reaction 8: presqualene diphosphate+NAD(P)H->squalene+NAD(P)++diphosphate
Inputs: PSQPP + NAD(P)H
Outputs: SQNE + NAD(P)+ + PPi
Location: cytosol
Catalysed by: Homologues of squalene synthetase (LOC_OS03G59040.1), obsolete farnesyl-diphosphate farnesyltransferase activity (EC 2.5.1.21)
Where:
  SQNE = squalene

Reaction 9: zymosterol->5alpha-cholesta-7,24-dien-3beta-ol
Inputs: ZSOL
Outputs: 5alpha-cholesta-7,24-dien-3beta-ol
Location: cytosol
Catalysed by: Homologues of 3-beta-hydroxysteroid-Delta-isomerase (LOC_OS01G01369.1), cholestenol delta-isomerase activity (EC 5.3.3.5)
Where:
  ZSOL = zymosterol
  Homologues of 3-beta-hydroxysteroid-Delta-isomerase (LOC_OS01G01369.1) = any of Tritim_EIv0.3_0574260, Tritim_EIv0.3_0470930

Genes (8): Tritim_EIv0.3_0470930, Tritim_EIv0.3_0574260, Tritim_EIv0.3_0664510, Tritim_EIv0.3_0714320, Tritim_EIv0.3_0850570, Tritim_EIv0.3_1011390, Tritim_EIv0.3_1140060, Tritim_EIv0.3_1176860

These steps make up the pathway: Cholesterol biosynthesis III (via desmosterol)
Plant Reactome R-TTI-1119439; GO: obsolete cholesterol biosynthetic process via desmosterol (GO:0033489)

Part of: Fatty acid and lipid metabolism